Organism: Massilia atriviolacea. Proteins placed by automatic annotation (unreviewed entries).

Sub-pathway: protein N(6)-(lipoyl)lysine from octanoyl-[acyl-carrier-protein]
Step 1 of 2: lipoyl(octanoyl) transferase (EC 2.3.1.181). Genes: lipB (EJB06_15480, A0A430HLK2)
  octanoyl-[ACP] + L-lysyl-[protein] = N(6)-octanoyl-L-lysyl-[protein] + holo-[ACP] + H(+) [RHEA:17665]
Step 2 of 2: lipoyl synthase (EC 2.8.1.8). Genes: lipA (EJB06_15475, A0A430HLD2)
  [[Fe-S] cluster scaffold protein carrying a second [4Fe-4S](2+) cluster] + N(6)-octanoyl-L-lysyl-[protein] + 2 oxidized [2Fe-2S]-[ferredoxin] + 2 S-adenosyl-L-methionine + 4 H(+) = [[Fe-S] cluster scaffold protein] + N(6)-[(R)-dihydrolipoyl]-L-lysyl-[protein] + 4 Fe(3+) + 2 hydrogen sulfide + 2 5'-deoxyadenosine + 2 L-methionine + 2 reduced [2Fe-2S]-[ferredoxin] [RHEA:16585]

Pathway: protein lipoylation via endogenous pathway (protein modification) in Massilia atriviolacea.
